L-cysteine biosynthesis in Pedobacter psychrophilus

Class: Amino-acid biosynthesis. Proteins placed by automatic annotation (unreviewed entries).

Sub-pathway: L-cysteine from L-serine
Step 2 of 2: cysteine synthase (EC 2.5.1.47). Genes: cysM (A5893_05420, A0A179DHG1)
  O-acetyl-L-serine + hydrogen sulfide = L-cysteine + acetate [RHEA:14829]
